EMBL GEMs Zobellia galactanivorans DsiJT: Threonine and Lysine Metabolism
Organism: Zobellia galactanivorans DsiJT
11 reactions and 15 genes.
The model file names no subsystems; reactions are grouped by the subsystem or pathway that their identifiers have in BiGG, VMH, KEGG or MetaCyc, so a group may be only a fragment of its pathway.

1. Aspartate kinase (ASPK), EC 2.7.2.4
   L-Aspartate + ATP ⇌ 4-Phospho-L-aspartate + ADP  (cytosol)
   Genes: WP_013991855.1 or WP_013993477.1

2. Aspartate-semialdehyde dehydrogenase (ASAD), EC 1.2.1.11
   L-Aspartate 4-semialdehyde + NADP+ + Phosphate ⇌ 4-Phospho-L-aspartate + H+ + NADPH  (cytosol)
   Genes: WP_013992888.1

3. L-allo-threonine dehydrogenase (ATHRDHr), EC 1.1.1.381
   L-Allo-threonine + NADP+ ⇌ L-2-Amino-3-oxobutanoate + H+ + NADPH  (cytosol)
   Genes: WP_013992858.1 or WP_013994598.1

4. Homoserine dehydrogenase (NADPH) (HSDy), EC 1.1.1.3
   L-Homoserine + NADP+ ⇌ L-Aspartate 4-semialdehyde + H+ + NADPH  (cytosol)
   Genes: WP_013991855.1

5. Dihydrodipicolinate synthase (DHDPS)
   L-Aspartate 4-semialdehyde + Pyruvate → 2,3-Dihydrodipicolinate + H+ + 2 H2O  (cytosol)
   Genes: WP_013995334.1 or WP_013996091.1

6. Succinyl-diaminopimelate desuccinylase (SDPDS), EC 3.5.1.18
   H2O + N-Succinyl-LL-2,6-diaminoheptanedioate → LL-2,6-Diaminoheptanedioate + Succinate  (cytosol)
   Genes: WP_013992601.1

7. Diaminopimelate epimerase (DAPE), EC 5.1.1.7
   LL-2,6-Diaminoheptanedioate ⇌ Meso-2,6-Diaminoheptanedioate  (cytosol)
   Genes: WP_046287250.1

8. Diaminopimelate decarboxylase (DAPDC), EC 4.1.1.20
   Meso-2,6-Diaminoheptanedioate + H+ → CO2 + L-Lysine  (cytosol)
   Genes: WP_013994206.1

9. Succinyldiaminopimelate transaminase (SDPTA), EC 2.6.1.17
   2-Oxoglutarate + N-Succinyl-LL-2,6-diaminoheptanedioate ⇌ L-Glutamate + N-Succinyl-2-L-amino-6-oxoheptanedioate  (cytosol)
   Genes: WP_013992205.1

10. Tetrahydrodipicolinate succinylase (THDPS), EC 2.3.1.117
   H2O + Succinyl-CoA + 2,3,4,5-Tetrahydrodipicolinate → CoA + N-Succinyl-2-L-amino-6-oxoheptanedioate  (cytosol)
   Genes: WP_013993099.1 or WP_013994245.1

11. Threonine synthase (THRS), EC 4.2.3.1
   H2O + O-Phospho-L-homoserine → Phosphate + L-Threonine  (cytosol)
   Genes: WP_013991857.1 or WP_013992985.1